# Bradyrhizobium sp. vgs-9

Carbohydrate-active enzymes of this genome, by CAZy family (locus or protein name [GenBank protein]).
Taxonomy ID: 208389
Lineage: cellular organisms; Bacteria; Pseudomonadati; Pseudomonadota; Alphaproteobacteria; Hyphomicrobiales; Nitrobacteraceae; Bradyrhizobium; unclassified Bradyrhizobium
Glycoside Hydrolases (GH) in 55 proteins; GlycosylTransferases (GT) in 66 proteins; Carbohydrate Esterases (CE) in 10 proteins; Carbohydrate-Binding Modules (CBM) in 6 proteins

GH1
  ACE102_04375 [XHG49415.1]
  ACE102_33560 [XHG46657.1]
  ACE102_13850 [XHG51199.1]
GH3
  ACE102_20700 (NagZ) [XHG52503.1]
  ACE102_05445 [XHG49615.1]
GH5
  ACE102_28675 [XHG45741.1]
GH10
  ACE102_35680 [XHG47053.1]
GH12
  ACE102_37030 [XHG47288.1]
  ACE102_38695 [XHG47550.1]
GH13
  ACE102_09970 (TreY) [XHG50476.1]
  ACE102_44935 [XHG53521.1]
  ACE102_09995 [XHG50481.1]
  ACE102_01515 [XHG48878.1]
  ACE102_09990 (TreS) [XHG50480.1]
  ACE102_01510 [XHG48877.1]
GH15
  ACE102_10005 [XHG50483.1]
  ACE102_42520 [XHG48261.1]
GH16
  ACE102_04370 [XHG49414.1]
GH17
  ACE102_21250 [XHG52608.1]
GH17+GT2
  ACE102_21240 [XHG52606.1]
GH23
  ACE102_19090 [XHG52204.1]
  ACE102_31895 [XHG46348.1]
  ACE102_18730 [XHG52996.1]
  ACE102_38945 [XHG47589.1]
  ACE102_10600 [XHG50600.1]
  ACE102_20595 [XHG52483.1]
  ACE102_25640 [XHG45171.1]
  ACE102_17330 [XHG51867.1]
  ACE102_11850 [XHG50834.1]
GH28
  ACE102_36900 [XHG47269.1]
GH33
  ACE102_31980 [XHG46364.1]
GH39
  ACE102_34945 [XHG53128.1]
GH50
  ACE102_33555 (fragment) [XHG46656.1]
  ACE102_33550 (fragment) [XHG46655.1]
GH65
  ACE102_44930 [XHG53520.1]
GH77
  ACE102_10000 (MalQ) [XHG50482.1]
GH79
  ACE102_09770 [XHG50436.1]
GH102
  ACE102_44230 [XHG48578.1]
GH103
  ACE102_06880 [XHG49891.1]
  ACE102_23290 [XHG44726.1]
  ACE102_34585 [XHG46848.1]
  ACE102_10415 [XHG50563.1]
  ACE102_26540 [XHG45339.1]
  ACE102_20880 [XHG52537.1]
  ACE102_39485 [XHG47682.1]
GH130
  ACE102_12095 [XHG50879.1]
GH172
  ACE102_26560 [XHG45343.1]
GH176
  ACE102_31630 [XHG46302.1]
GH186
  ACE102_44950 [XHG53522.1]
GHnc
  ACE102_08810 [XHG50261.1]
  ACE102_45810 [XHG53270.1]
  ACE102_09440 [XHG50377.1]
GT1
  ACE102_29085 (fragment) [XHG45823.1]
  ACE102_46630 [XHG53408.1]
  ACE102_32070 [XHG46382.1]
GT2
  ACE102_05660 [XHG52901.1]
  ACE102_34510 [XHG46834.1]
  ACE102_05655 [XHG49656.1]
  ACE102_22860 [XHG44649.1]
  ACE102_16060 [XHG51624.1]
  ACE102_01920 [XHG48957.1]
  ACE102_44955 (MdoH) [XHG53523.1]
  ACE102_32170 [XHG46400.1]
  ACE102_16650 [XHG51739.1]
  ACE102_36785 (NodC) [XHG47248.1]
  ACE102_34580 [XHG53121.1]
  ACE102_14705 [XHG51358.1]
  ACE102_01940 [XHG48961.1]
  ACE102_05885 [XHG49699.1]
  ACE102_28220 [XHG45655.1]
  ACE102_14825 [XHG51382.1]
GT4
  ACE102_14665 [XHG51350.1]
  ACE102_31640 [XHG46304.1]
  ACE102_28700 [XHG45746.1]
  ACE102_34930 [XHG46909.1]
  ACE102_15055 [XHG51427.1]
  ACE102_44995 [XHG53530.1]
  ACE102_19460 [XHG52274.1]
  ACE102_28285 [XHG45667.1]
  ACE102_23620 [XHG44788.1]
  ACE102_10690 [XHG50618.1]
  ACE102_34965 [XHG46915.1]
  ACE102_44530 [XHG53456.1]
  ACE102_12480 [XHG50946.1]
  ACE102_12090 [XHG50878.1]
  ACE102_34950 [XHG46912.1]
  ACE102_34925 [XHG46908.1]
  ACE102_15215 [XHG51458.1]
  ACE102_34955 [XHG46913.1]
  ACE102_11750 [XHG50816.1]
  ACE102_23630 [XHG44790.1]
GT5
  ACE102_11645 (GlgA) [XHG50795.1]
  ACE102_31510 (GlgA) [XHG46280.1]
GT9
  ACE102_15065 (WaaF) [XHG51429.1]
GT19
  ACE102_20205 (LpxB) [XHG52408.1]
GT20
  ACE102_33465 [XHG46639.1]
  ACE102_42600 [XHG48275.1]
GT23
  ACE102_36755 [XHG47243.1]
GT26
  ACE102_05640 [XHG49653.1]
GT28
  ACE102_10865 (MurG) [XHG50651.1]
GT30
  ACE102_05955 [XHG49713.1]
GT32
  ACE102_43505 [XHG53187.1]
GT35
  ACE102_41300 [XHG48029.1]
GT39
  ACE102_34755 [XHG46880.1]
GT51
  ACE102_22875 (PbpC) [XHG44652.1]
  ACE102_01565 [XHG48887.1]
  ACE102_01750 (MtgA) [XHG48923.1]
  ACE102_23670 [XHG44798.1]
  ACE102_29840 [XHG45962.1]
GT119
  ACE102_10860 (FtsW) [XHG50650.1]
GT121
  ACE102_15080 [XHG52983.1]
  ACE102_10775 [XHG50634.1]
GTnc
  ACE102_30040 (fragment) [XHG45999.1]
  ACE102_14715 (PseG) [XHG51360.1]
  ACE102_34195 [XHG46779.1]
  ACE102_15090 [XHG51433.1]
  ACE102_14710 [XHG51359.1]
CE4
  ACE102_43835 [XHG48507.1]
  ACE102_24405 [XHG44937.1]
  ACE102_18560 [XHG52102.1]
  ACE102_04945 [XHG49519.1]
  ACE102_36790 (NodB) [XHG47249.1]
  ACE102_18565 [XHG52103.1]
  ACE102_13935 (PuuE) [XHG51216.1]
CE8
  ACE102_36895 [XHG47268.1]
CE9
  ACE102_12680 [XHG50983.1]
CE11
  ACE102_10900 (LpxC) [XHG50658.1]
CBM48+GH13
  ACE102_09985 (GlgB) [XHG50479.1]
  ACE102_09975 (TreZ) [XHG50477.1]
  ACE102_09980 (GlgX) [XHG50478.1]
CBM50
  ACE102_42755 [XHG48304.1]
CBM50+CBM50
  ACE102_20755 [XHG52514.1]
CBMnc
  ACE102_05750 [XHG49672.1]